L-glutamine biosynthesis I

Organism: Solanum tuberosum
Source: PotatoCyc table of 20230103 (computationally predicted pathway/genome database)

Identifier: GLNSYN-PWY
Synonyms: L-glutamine - L-glutamate pathway
Pathway class: Ammonia Assimilation; L-glutamine Biosynthesis
Part of: ammonia assimilation cycle I
Linked pathways: L-glutamate -> L-glutamate Biosynthesis
Evidence in the reference record: experimental

Summary (from the reference record of this pathway):
In addition to be a building block for protein synthesis, glutamine, along with glutamate, asparagine, and aspartate are used to transport nitrogen through out the plant, and they represent 70% total free amino acids in Arabidopsis. Nitrogen is first assimilated from the soil into glutamine and glutamate via glutamine synthetase and glutamate synthase, and later into aspartate and asparagine via aspartate aminotransferase and asparagine synthetase. Plants have two types of glutamine synthetase isoenzymes: one located in the cytosol (GS1) and the other in the chloroplast (GS2). The Arabidopsis GS1 is encoded by a small family of five genes, whereas GS2 is encoded by a single gene. GS1 is the major form of glutamine synthetase detected in the root. In leaves, both GS1 and GS2 are abundant. GS1 is induced by sucrose. GS2 is induced by light (indeed phytochrome) and sucrose. The sucrose-inductions of GS1 and GS2 are at both mRNA and enzyme activity levels. In contrast, amino acids (aspartate, asparagine, glutamate and glutamine) were shown to have an antagonistic effect on the sucrose-induction of GS1 and GS2. Thus, the metabolic regulation of GS1 and GS2 in plant is controlled by the relative ratio of carbon versus nitrogen[PMID 10482686].

Reactions in order:
1. ammonium + L-glutamate + ATP => H+ + L-glutamine + ADP + phosphate (EC 6.3.1.2; GLUTAMINESYN-RXN)
   enzyme: glutamine synthetase, encoded by Soltu.DM.01G016270, Soltu.DM.01G016430, Soltu.DM.01G023770, Soltu.DM.04G008860, Soltu.DM.05G020950, Soltu.DM.06G006120, Soltu.DM.09G021790, Soltu.DM.09G021950, Soltu.DM.10G024540, Soltu.DM.10G024550, Soltu.DM.10G024850, Soltu.DM.11G001770, Soltu.DM.12G011630

Genes (13): Soltu.DM.01G016270, Soltu.DM.01G016430, Soltu.DM.01G023770, Soltu.DM.04G008860, Soltu.DM.05G020950, Soltu.DM.06G006120, Soltu.DM.09G021790, Soltu.DM.09G021950, Soltu.DM.10G024540, Soltu.DM.10G024550, Soltu.DM.10G024850, Soltu.DM.11G001770, Soltu.DM.12G011630
